A KEGG organism pathway
Organism: Elioraea tepida (Prokaryotes > Bacteria > Alphaproteobacteria > Elioraea)
Derived from the reference map by orthology, which does not show that the pathway is active here.

Reactions
L-Tyrosine <=> 3-(4-Hydroxyphenyl)pyruvate. L-Tyrosine + 2-Oxoglutarate <=> 3-(4-Hydroxyphenyl)pyruvate + L-Glutamate (R00734, EC 2.6.1.1, 2.6.1.9). Catalysed by aspartate aminotransferase: KO353_11500, KO353_11505; histidinol-phosphate aminotransferase: KO353_10385.
Prephenate => 3-(4-Hydroxyphenyl)pyruvate. Prephenate + NAD+ <=> 3-(4-Hydroxyphenyl)pyruvate + CO2 + NADH + H+ (R01728, EC 1.3.1.12). Catalysed by cyclohexadieny/prephenate dehydrogenase: KO353_10390.

This pathway is Novobiocin biosynthesis - Elioraea tepida.
KEGG pathway elio00401
Class: Metabolism > Biosynthesis of other secondary metabolites
